Protein lipoylation via exogenous pathway in Thermochaetoides thermophila DSM 1495

Class: Protein modification. Proteins placed by automatic annotation (unreviewed entries).

Other members. Genes: CTHT_0015490 (G0S203)
